Chromatin organisation > post-translational histone modification > histone lysine methylation > COMPASS histone trimethylation complex > auxiliary component S2Lb
Avicennia marina, MapMan bin assignment (PLAZA 5.0)

Identifier: 12.3.3.1.4
Parent bin: Chromatin organisation > post-translational histone modification > histone lysine methylation > COMPASS histone trimethylation complex

Genes assigned to this bin (1):
- MSTRG.2710
